Cell cycle organisation > mitosis and meiosis > meiotic recombination > DNA strand exchange > HOP2-MND1 presynaptic filament stabilization complex
Quercus lobata, MapMan bin assignment (PLAZA 5.0)

Identifier: 13.3.5.4.5
Parent bin: Cell cycle organisation > mitosis and meiosis > meiotic recombination > DNA strand exchange
Child terms with annotated genes: Cell cycle organisation > mitosis and meiosis > meiotic recombination > DNA strand exchange > HOP2-MND1 presynaptic filament stabilization complex > component MND1 (1); Cell cycle organisation > mitosis and meiosis > meiotic recombination > DNA strand exchange > HOP2-MND1 presynaptic filament stabilization complex > component HOP2 (1)

Cell cycle organisation > mitosis and meiosis > meiotic recombination > DNA strand exchange > HOP2-MND1 presynaptic filament stabilization complex > component MND1 (1):
- ATMND1 (Mnd1 family protein)

Cell cycle organisation > mitosis and meiosis > meiotic recombination > DNA strand exchange > HOP2-MND1 presynaptic filament stabilization complex > component HOP2 (1):
- AHP2 (Tat-binding protein 1(Tbp-1)-interacting protein (TBPIP))
